L-leucine biosynthesis in Rhodococcoides fascians

Class: Amino-acid biosynthesis. Proteins placed by automatic annotation (unreviewed entries).

Sub-pathway: L-leucine from 3-methyl-2-oxobutanoate
Step 1 of 4: 2-isopropylmalate synthase (EC 2.3.3.13). Genes: leuA_1 (A3Q41_01009, A0A143QGN1)
  3-methyl-2-oxobutanoate + acetyl-CoA + H2O = (2S)-2-isopropylmalate + CoA + H(+) [RHEA:21524]
Step 2 of 4: 3-isopropylmalate dehydratase (EC 4.2.1.33). Genes: leuC (A3Q41_03549, A0A143QNS9), leuD (A3Q41_03550, A0A143QPY2)
  (2R,3S)-3-isopropylmalate = (2S)-2-isopropylmalate [RHEA:32287]
Step 3 of 4: 3-isopropylmalate dehydrogenase (EC 1.1.1.85). Genes: leuB (A3Q41_03539, A0A143QR12)
  (2R,3S)-3-isopropylmalate + NAD(+) = 4-methyl-2-oxopentanoate + CO2 + NADH [RHEA:32271]
Step 4 of 4: branched-chain-amino-acid transaminase (EC 2.6.1.42). Genes: ilvE_2 (A3Q41_04356, A0A143QSY9)
  L-leucine + 2-oxoglutarate = 4-methyl-2-oxopentanoate + L-glutamate [RHEA:18321]
  L-valine + 2-oxoglutarate = 3-methyl-2-oxobutanoate + L-glutamate [RHEA:24813]
  L-isoleucine + 2-oxoglutarate = (S)-3-methyl-2-oxopentanoate + L-glutamate [RHEA:24801]
